Pathway: Citrate cycle (TCA cycle) - Streptomyces violaceusniger
KEGG pathway svl00020
Organism: Streptomyces violaceusniger (Prokaryotes > Bacteria > Actinomycetota > Streptomyces)
The steps and any description are KEGG's general ones. This genome's genes are matched to them by orthology.
Class: Metabolism > Carbohydrate metabolism

The citrate cycle (TCA cycle, Krebs cycle) is an important aerobic pathway for the final steps of the oxidation of carbohydrates and fatty acids. The cycle starts with acetyl-CoA, the activated form of acetate, derived from glycolysis and pyruvate oxidation for carbohydrates and from beta oxidation of fatty acids. The two-carbon acetyl group in acetyl-CoA is transferred to the four-carbon compound of oxaloacetate to form the six-carbon compound of citrate. In a series of reactions two carbons in citrate are oxidized to CO2 and the reaction pathway supplies NADH for use in the oxidative phosphorylation and other metabolic processes. The pathway also supplies important precursor metabolites including 2-oxoglutarate. At the end of the cycle the remaining four-carbon part is transformed back to oxaloacetate. According to the genome sequence data, many organisms seem to lack genes for the full cycle, but contain genes for specific segments.

Citrate cycle (TCA cycle, Krebs cycle) (module M00009, complete in this genome):
Step 1: Acetyl-CoA + Oxaloacetate <=> Citrate. Citrate + CoA <=> Acetyl-CoA + H2O + Oxaloacetate (R00351, EC 2.3.3.1). Catalysed by citrate synthase: Strvi_8029, Strvi_8708.
Step 2: Citrate <=> Isocitrate. Citrate <=> cis-Aconitate + H2O (R01325, EC 4.2.1.3). Catalysed by aconitate hydratase: Strvi_2272, Strvi_5925. Then: Isocitrate <=> cis-Aconitate + H2O (R01900, EC 4.2.1.3). Catalysed by aconitate hydratase: Strvi_2272, Strvi_5925. Alternatively: Citrate <=> Isocitrate (R01324, EC 4.2.1.3). Catalysed by aconitate hydratase: Strvi_2272, Strvi_5925.
Step 3: Isocitrate => 2-Oxoglutarate. Isocitrate + NADP+ <=> Oxalosuccinate + NADPH + H+ (R01899, EC 1.1.1.42). Catalysed by isocitrate dehydrogenase: Strvi_2940. Then: Oxalosuccinate <=> 2-Oxoglutarate + CO2 (R00268, EC 1.1.1.42). Catalysed by isocitrate dehydrogenase: Strvi_2940. Alternatively: Isocitrate + NADP+ <=> 2-Oxoglutarate + CO2 + NADPH + H+ (R00267, EC 1.1.1.42). Catalysed by isocitrate dehydrogenase: Strvi_2940.
Step 4: 2-Oxoglutarate + Enzyme N6-(lipoyl)lysine => [Dihydrolipoyllysine-residue succinyltransferase] S-succinyldihydrolipoyllysine. 2-Oxoglutarate + Thiamin diphosphate <=> 3-Carboxy-1-hydroxypropyl-ThPP + CO2 (R00621, EC 1.2.4.2). Catalysed by multifunctional 2-oxoglutarate metabolism enzyme: Strvi_1610. Then: 3-Carboxy-1-hydroxypropyl-ThPP + Enzyme N6-(lipoyl)lysine <=> [Dihydrolipoyllysine-residue succinyltransferase] S-succinyldihydrolipoyllysine + Thiamin diphosphate (R03316, EC 1.2.4.2). Catalysed by multifunctional 2-oxoglutarate metabolism enzyme: Strvi_1610. Alternatively: 2-Oxoglutarate + Enzyme N6-(lipoyl)lysine <=> [Dihydrolipoyllysine-residue succinyltransferase] S-succinyldihydrolipoyllysine + CO2 (R01700, EC 1.2.4.2). Catalysed by multifunctional 2-oxoglutarate metabolism enzyme: Strvi_1610.
Step 5: [Dihydrolipoyllysine-residue succinyltransferase] S-succinyldihydrolipoyllysine <=> Succinyl-CoA + Enzyme N6-(dihydrolipoyl)lysine. Succinyl-CoA + Enzyme N6-(dihydrolipoyl)lysine <=> CoA + [Dihydrolipoyllysine-residue succinyltransferase] S-succinyldihydrolipoyllysine (R02570, EC 2.3.1.61). Catalysed by multifunctional 2-oxoglutarate metabolism enzyme: Strvi_1610.
Step 6: Enzyme N6-(dihydrolipoyl)lysine <=> Enzyme N6-(lipoyl)lysine. Enzyme N6-(dihydrolipoyl)lysine + NAD+ <=> Enzyme N6-(lipoyl)lysine + NADH + H+ (R07618, EC 1.8.1.4). Catalysed by dihydrolipoyl dehydrogenase: Strvi_4075, Strvi_7257.
Alternative to steps 4-5: 2-Oxoglutarate <=> Succinyl-CoA. 2 Reduced ferredoxin + Succinyl-CoA + CO2 + 2 H+ <=> 2 Oxidized ferredoxin + 2-Oxoglutarate + CoA (R01197, EC 1.2.7.11, 1.2.7.3). Catalysed by 2-oxoglutarate/2-oxoacid ferredoxin oxidoreductase subunit alpha: Strvi_0804; 2-oxoglutarate/2-oxoacid ferredoxin oxidoreductase subunit beta: Strvi_0803.
Step 7: Succinyl-CoA <=> Succinate. ATP + Succinate + CoA <=> ADP + Orthophosphate + Succinyl-CoA (R00405, EC 6.2.1.5). Catalysed by succinyl-CoA synthetase alpha subunit: Strvi_2643, Strvi_8650; succinyl-CoA synthetase beta subunit: Strvi_2642, Strvi_8651.
Step 8: Succinate <=> Fumarate. Quinone + Succinate <=> Hydroquinone + Fumarate (R02164, EC 1.3.5.1). Catalysed by succinate dehydrogenase flavoprotein subunit: Strvi_1411, Strvi_5400, Strvi_8617; succinate dehydrogenase iron-sulfur subunit: Strvi_1410, Strvi_5401, Strvi_8618; succinate dehydrogenase cytochrome b subunit: Strvi_5399, Strvi_8615; succinate dehydrogenase membrane anchor subunit: Strvi_8616.
Step 9: Fumarate <=> (S)-Malate. (S)-Malate <=> Fumarate + H2O (R01082, EC 4.2.1.2). Catalysed by fumarate hydratase, class I: Strvi_1359; fumarate hydratase, class II: Strvi_1355, Strvi_5061.
Step 10: (S)-Malate <=> Oxaloacetate. (S)-Malate + NAD+ <=> Oxaloacetate + NADH + H+ (R00342, EC 1.1.1.37). Catalysed by malate dehydrogenase: Strvi_8642.

Pyruvate oxidation, pyruvate => acetyl-CoA (module M00307, complete in this genome):
Step 1: Pyruvate + Thiamin diphosphate => 2-(alpha-Hydroxyethyl)thiamine diphosphate. Pyruvate + Thiamin diphosphate <=> 2-(alpha-Hydroxyethyl)thiamine diphosphate + CO2 (R00014, EC 1.2.4.1). Catalysed by pyruvate dehydrogenase E1 component: Strvi_4019, Strvi_7525, Strvi_7260.
Step 2: 2-(alpha-Hydroxyethyl)thiamine diphosphate + Enzyme N6-(lipoyl)lysine <=> [Dihydrolipoyllysine-residue acetyltransferase] S-acetyldihydrolipoyllysine + Thiamin diphosphate (R03270, EC 1.2.4.1). Catalysed by pyruvate dehydrogenase E1 component: Strvi_4019, Strvi_7525, Strvi_7260.
Step 3: [Dihydrolipoyllysine-residue acetyltransferase] S-acetyldihydrolipoyllysine <=> Acetyl-CoA + Enzyme N6-(dihydrolipoyl)lysine. Acetyl-CoA + Enzyme N6-(dihydrolipoyl)lysine <=> CoA + [Dihydrolipoyllysine-residue acetyltransferase] S-acetyldihydrolipoyllysine (R02569, EC 2.3.1.12). Catalysed by pyruvate dehydrogenase E2 component (dihydrolipoyllysine-residue acetyltransferase): Strvi_7258.
Alternative to steps 1-3: Pyruvate => Acetyl-CoA. Pyruvate + CoA + NAD+ <=> Acetyl-CoA + CO2 + NADH + H+ (R00209, EC 1.2.1.104). Catalysed by pyruvate dehydrogenase E1 component: Strvi_4019, Strvi_7525, Strvi_7260; dihydrolipoyl dehydrogenase: Strvi_4075, Strvi_7257; pyruvate dehydrogenase E2 component (dihydrolipoyllysine-residue acetyltransferase): Strvi_7258. Alternatively: 2 Reduced ferredoxin + Acetyl-CoA + CO2 + 2 H+ <=> 2 Oxidized ferredoxin + Pyruvate + CoA (R01196, EC 1.2.7.11). Catalysed by 2-oxoglutarate/2-oxoacid ferredoxin oxidoreductase subunit alpha: Strvi_0804; 2-oxoglutarate/2-oxoacid ferredoxin oxidoreductase subunit beta: Strvi_0803.
Step 4: Enzyme N6-(dihydrolipoyl)lysine <=> Enzyme N6-(lipoyl)lysine. Reaction R07618 (Strvi_4075, Strvi_7257), as in step 6 of module M00009.

Further reactions:
Oxaloacetate => Phosphoenolpyruvate. GTP + Oxaloacetate <=> GDP + Phosphoenolpyruvate + CO2 (R00431, EC 4.1.1.32). Catalysed by phosphoenolpyruvate carboxykinase (GTP): Strvi_1283.
Oxaloacetate => Phosphoenolpyruvate. ITP + Oxaloacetate <=> IDP + Phosphoenolpyruvate + CO2 (R00726, EC 4.1.1.32). Catalysed by phosphoenolpyruvate carboxykinase (GTP): Strvi_1283.
Pyruvate => Oxaloacetate. ATP + Pyruvate + HCO3- <=> ADP + Orthophosphate + Oxaloacetate (R00344, EC 6.4.1.1). Catalysed by pyruvate carboxylase: Strvi_5149.

Modules complete in this genome:
Citrate cycle, first carbon oxidation, oxaloacetate => 2-oxoglutarate (M00010)
Citrate cycle, second carbon oxidation, 2-oxoglutarate => oxaloacetate (M00011)
Gluconeogenesis, oxaloacetate => fructose-6P (M00003)
Citrate cycle (TCA cycle, Krebs cycle) (M00009)
Pyruvate oxidation, pyruvate => acetyl-CoA (M00307)
